Photosynthesis > photophosphorylation > photosystem II > PS-II complex > component PsbTc
Arabidopsis thaliana, MapMan bin assignment (PLAZA 5.0)

Identifier: 1.1.1.2.9
Parent bin: Photosynthesis > photophosphorylation > photosystem II > PS-II complex

Genes assigned to this bin (1):
- psbT (photosystem II protein T)
